A KEGG organism pathway
Organism: Sphaerospermopsis kisseleviana (Prokaryotes > Bacteria > Cyanobacteriota > Sphaerospermopsis)
Projected from a reference pathway through KEGG orthologs, so not all of it need apply to this organism.
Only part of this genome's gene assignments is listed here.

## Reactions
  Enzyme N6-(dihydrolipoyl)lysine => Enzyme N6-(lipoyl)lysine. Enzyme N6-(dihydrolipoyl)lysine + NAD+ <=> Enzyme N6-(lipoyl)lysine + NADH + H+ (R07618, EC 1.8.1.4). Catalysed by dihydrolipoyl dehydrogenase: NIES73_09830.
  (S)-3-Hydroxyisobutyrate <=> (S)-Methylmalonate semialdehyde. (S)-3-Hydroxyisobutyrate + NAD+ <=> (S)-Methylmalonate semialdehyde + NADH + H+ (R05066, EC 1.1.1.31). Catalysed by 3-hydroxyisobutyrate dehydrogenase: NIES73_02280.
  (S)-Methylmalonate semialdehyde => Methylmalonate. (S)-Methylmalonate semialdehyde + NAD+ + H2O <=> Methylmalonate + NADH + H+ (R03869, EC 1.2.1.3). Catalysed by aldehyde dehydrogenase (NAD+): NIES73_13440, NIES73_28930.

This pathway is Valine, leucine and isoleucine degradation - Sphaerospermopsis kisseleviana.
KEGG pathway skv00280
Class: Metabolism > Amino acid metabolism
